Organism: Propionibacterium acidifaciens F0233. Proteins placed by automatic annotation (unreviewed entries).

Sub-pathway: D-xylulose 5-phosphate from L-arabinose (bacterial route)
Step 2 of 3: ribulokinase (EC 2.7.1.16). Genes: araB (HMPREF0682_1099, U2QKY1)
  L-ribulose + ATP = L-ribulose 5-phosphate + ADP + H(+) [RHEA:22072]

Pathway: L-arabinose degradation via L-ribulose (carbohydrate degradation) in Propionibacterium acidifaciens F0233.
